AMP biosynthesis via salvage pathway in Amycolatopsis coloradensis

Class: Purine metabolism. Proteins placed by automatic annotation (unreviewed entries).

Sub-pathway: AMP from ADP
Step 1 of 1: adenylate kinase (EC 2.7.4.3). Genes: adk (BS329_21310, A0A1R0KP71)
  AMP + ATP = 2 ADP [RHEA:12973]

Sub-pathway: AMP from adenine
Step 1 of 1: adenine phosphoribosyltransferase (EC 2.4.2.7). Genes: apt (BS329_16600, A0A1R0KTM7)
  AMP + diphosphate = 5-phospho-alpha-D-ribose 1-diphosphate + adenine [RHEA:16609]
